DUMP biosynthesis in Photorhabdus asymbiotica subsp. asymbiotica ATCC 43949

Class: Pyrimidine metabolism. Proteins placed by automatic annotation (unreviewed entries).

Sub-pathway: dUMP from dCTP (dUTP route)
Step 1 of 2: dCTP deaminase (EC 3.5.4.13). Genes: dcd (PAU_02889, C7BR22)
  dCTP + H2O + H(+) = dUTP + NH4(+) [RHEA:22680]
Step 2 of 2: dUTP diphosphatase (EC 3.6.1.23). Genes: dut (PAU_04375, C7BT28)
  dUTP + H2O = dUMP + diphosphate + H(+) [RHEA:10248]
